Cyanoamino acid metabolism - Corynebacterium epidermidicanis
KEGG pathway cei00460
Organism: Corynebacterium epidermidicanis (Prokaryotes > Bacteria > Actinomycetota > Corynebacterium)
Projected from a reference pathway through KEGG orthologs, so not all of it need apply to this organism.
Class: Metabolism > Metabolism of other amino acids

## Reactions
- L-Asparagine => L-Aspartate. L-Asparagine + H2O <=> L-Aspartate + Ammonia (R00485, EC 3.5.1.1). Catalysed by L-asparaginase: ansA1 (CEPID_07885), ansA (CEPID_08280).
- Glycine <=> L-Serine. 5,10-Methylenetetrahydrofolate + Glycine + H2O <=> Tetrahydrofolate + L-Serine (R00945, EC 2.1.2.1). Catalysed by glycine hydroxymethyltransferase: glyA (CEPID_04410).
